Organism: Chenopodium quinoa
Source: MapMan bin assignment (PLAZA 5.0)

Genes assigned to this bin (2):
- LOC110682209 (CMP-sialic acid transporter 5-like)
- LOC110717408 (CMP-sialic acid transporter 5-like)

MapMan bin: Solute transport > carrier-mediated transport > DMT superfamily > NST-TPT group > nucleotide sugar transporter (ROCK)
Identifier: 24.2.1.1.9
Parent bin: Solute transport > carrier-mediated transport > DMT superfamily > NST-TPT group
